DTDP-L-rhamnose biosynthesis in Ferrovibrio terrae

Class: Carbohydrate biosynthesis. Proteins placed by automatic annotation (unreviewed entries).

Member: dTDP-4-dehydrorhamnose 3,5-epimerase (EC 5.1.3.13). Genes: rfbC (FNB15_01490, A0A516GXH1)
  dTDP-4-dehydro-6-deoxy-alpha-D-glucose = dTDP-4-dehydro-beta-L-rhamnose [RHEA:16969]
Member: dTDP-4-dehydrorhamnose reductase (EC 1.1.1.133). Genes: rfbD (FNB15_01485, A0A516H791)
  dTDP-beta-L-rhamnose + NADP(+) = dTDP-4-dehydro-beta-L-rhamnose + NADPH + H(+) [RHEA:21796]
